Organism: Blastomyces silverae. Proteins placed by automatic annotation (unreviewed entries).

Member: propionyl-CoA carboxylase (EC 6.4.1.3). Genes: EMPG_13443 (A0A0H1BIT6)
  propanoyl-CoA + hydrogencarbonate + ATP = (S)-methylmalonyl-CoA + ADP + phosphate + H(+) [RHEA:23720]
  butanoyl-CoA + hydrogencarbonate + ATP = (2S)-ethylmalonyl-CoA + ADP + phosphate + H(+) [RHEA:59520]

Pathway: L-leucine degradation (amino-acid degradation) in Blastomyces silverae.
